ANKRD55
Organism: Homo sapiens

Predicted complexes listed under this subunit:
- ANKRD55, IFT27, IFT52 [hu.MAP]
- ANKRD55, IFT70A, IFT52 [hu.MAP]